KBase model GCF_000015265.1: Galactose metabolism
Organism: Nocardioides sp. JS614
4 reactions and 9 genes.
The model file names no subsystems; reactions are grouped by the subsystem or pathway that their identifiers have in BiGG, VMH, KEGG or MetaCyc, so a group may be only a fragment of its pathway.

1. ATP:D-tagatose-6-phosphate 1-phosphotransferase (rxn02314_c0), EC 2.7.1.11, 2.7.1.144, 2.7.1.56
   ATP + D-Tagatose 6-phosphate ⇌ ADP + H+ + D-Tagatose 1,6-biphosphate  (cytosol)
   Genes: NOCA_RS17605

2. UDPglucose 4-epimerase (rxn00214_c0), EC 5.1.3.2
   UDP-glucose ⇌ UDP-galactose  (cytosol)
   Genes: NOCA_RS16645 and NOCA_RS20265 and NOCA_RS01130 and NOCA_RS22520 and NOCA_RS18210 and NOCA_RS19320

3. UDP-D-galactopyranose furanomutase (rxn00358_c0), EC 5.4.99.9
   UDP-galactose ⇌ UDP-D-galacto-1,4-furanose  (cytosol)
   Genes: NOCA_RS08510

4. ATP:D-galactose 1-phosphotransferase (rxn00808_c0), EC 2.7.1.6
   ATP + Galactose ⇌ ADP + H+ + D-Galactose 1-phosphate  (cytosol)
   Genes: NOCA_RS14685

Genes: NOCA_RS17605, NOCA_RS16645, NOCA_RS20265, NOCA_RS01130, NOCA_RS22520, NOCA_RS18210, NOCA_RS19320, NOCA_RS08510, NOCA_RS14685